thiazole component of thiamine diphosphate biosynthesis II in Roseitalea porphyridii
Subsystem of Roseitalea-porphyridii (paromita98/RECONSTRUCTION-OF-GENOME-SCALE-METABOLIC-MODEL), a genome-scale metabolic model of Roseitalea porphyridii. It holds 5 reactions and 3 genes.

reaction | equation | compartment | EC | gene rule | PMID
rxn00269_c0: glycine:oxygen oxidoreductase (deaminating) | H2O + O2 + Glycine => H2O2 + Glyoxalate + NH3 | cytosol | 1.4.3.3 | NZ_CP036532_1_2558661_2557510 | -
rxn04092_c0: D-alanine:oxygen oxidoreductase (deaminating) | H2O + O2 + D-Alanine => Pyruvate + H2O2 + NH3 | cytosol | 1.4.3.3 | NZ_CP036532_1_2558661_2557510 | -
rxn03909_c0: 1-Deoxy-D-xylulose-5-phosphate pyruvate-lyase (carboxylating) | H+ + Pyruvate + Glyceraldehyde3-phosphate => CO2 + 1-deoxy-D-xylulose5-phosphate | cytosol | 2.2.1.7, 4.1.3.37 | NZ_CP036532_1_1082504_1084396 | -
rxn25837_c0: RXN-9787 | L-Cysteine + a [ThiI sulfur-carrier protein]-L-cysteine => L-Alanine + a ThiI persulfide | cytosol | 2.8.1.7 | NZ_CP036532_1_1983254_1982061 | -
rxn25838_c0: RXN-9788 | 2 Reducedferredoxin + a ThiI persulfide + Adenylated-ThiS-Proteins => AMP + 2 Oxidizedferredoxin + a [ThiI sulfur-carrier protein]-L-cysteine + C-terminal Gly-NH-CH(2)-C(O)SH residue | cytosol | 2.8.1.7 | NZ_CP036532_1_1983254_1982061 | -

Genes: NZ_CP036532_1_2558661_2557510, NZ_CP036532_1_1082504_1084396, NZ_CP036532_1_1983254_1982061